Gluconeogenesis in Desulforamulus ferrireducens

Class: Carbohydrate biosynthesis. Proteins placed by automatic annotation (unreviewed entries).

Member: glucose-6-phosphate isomerase (EC 5.3.1.9). Genes: pgi (B0537_14450, A0A1S6IZH6)
  alpha-D-glucose 6-phosphate = beta-D-fructose 6-phosphate [RHEA:11816]
Member: triose-phosphate isomerase (EC 5.3.1.1). Genes: tpiA (B0537_08695, A0A1S6IWJ5), tpiA (B0537_15135, A0A1S6IZT4)
  D-glyceraldehyde 3-phosphate = dihydroxyacetone phosphate [RHEA:18585]
Member: phosphoenolpyruvate carboxykinase (ATP) (EC 4.1.1.49). Genes: B0537_09240 (A0A1S6IWV3)
  oxaloacetate + ATP = phosphoenolpyruvate + ADP + CO2 [RHEA:18617]
Member: L-serine ammonia-lyase (EC 4.3.1.17). Genes: B0537_05930 (A0A1S6IV69)
  L-serine = pyruvate + NH4(+) [RHEA:19169]
